# Starch and sucrose metabolism - Acinetobacter sp. BHS4
KEGG pathway acie00500
Organism: Acinetobacter sp. BHS4 (Prokaryotes > Bacteria > other Gammaproteobacteria > Acinetobacter)
Genes are placed on KEGG's reference pathway by orthology. The organism may not use every step.
Class: Metabolism > Carbohydrate metabolism

Reactions:
- D-Glucose 1-phosphate => UDP-glucose. UTP + D-Glucose 1-phosphate <=> Diphosphate + UDP-glucose (R00289, EC 2.7.7.9). Catalysed by UTP--glucose-1-phosphate uridylyltransferase: galU (KIP84_18235).
- D-Glucose 1-phosphate <=> D-Glucose 6-phosphate (R08639, EC 5.4.2.2). Catalysed by phosphomannomutase / phosphoglucomutase: KIP84_14125.
- D-Glucose 6-phosphate <=> D-Fructose 6-phosphate (R00771, EC 5.3.1.9). Catalysed by glucose-6-phosphate isomerase: pgi (KIP84_18225).
- UDP-glucose + D-Glucose 6-phosphate => alpha,alpha'-Trehalose 6-phosphate. UDP-glucose + alpha-D-Glucose 6-phosphate <=> UDP + alpha,alpha'-Trehalose 6-phosphate (R02737, EC 2.4.1.15). Catalysed by trehalose 6-phosphate synthase: KIP84_14530.
- alpha,alpha'-Trehalose 6-phosphate => alpha,alpha-Trehalose. alpha,alpha'-Trehalose 6-phosphate + H2O <=> alpha,alpha-Trehalose + Orthophosphate (R02778, EC 3.1.3.12). Catalysed by trehalose 6-phosphate phosphatase: otsB (KIP84_14525).
